MapMan bin: Chromatin organisation > histone chaperone activities > HIRA histone chaperone complex > component HIRA
Species: Vaccinium macrocarpon
Database: MapMan bin assignment (PLAZA 5.0)
Identifier: 12.2.3.1
Parent bin: Chromatin organisation > histone chaperone activities > HIRA histone chaperone complex

Genes assigned to this bin (1):
- vmacro03304
